Erythritol degradation in Bradyrhizobium sacchari

Class: Carbohydrate metabolism. Proteins placed by automatic annotation (unreviewed entries).

Member: L-erythrulose-1-phosphate isomerase (EC 5.3.1.33). Genes: tpiA (FBZ95_103953, A0A560K6Y6)
  L-erythrulose 1-phosphate = D-erythrulose 4-phosphate [RHEA:49588]
